L-threonine biosynthesis in Kalanchoe fedtschenkoi

Class: Amino-acid biosynthesis. Proteins placed by automatic annotation (unreviewed entries).

Sub-pathway: L-threonine from L-aspartate
Step 1 of 5: aspartate kinase (EC 2.7.2.4). Genes: Kaladp0040s0127.v1.1 (A0A7N0TM14), Kaladp0043s0081.v1.1 (A0A7N0TRB1)
  L-aspartate + ATP = 4-phospho-L-aspartate + ADP [RHEA:23776]
Step 1 of 5: aspartate kinase (EC 2.7.2.4); homoserine dehydrogenase (EC 1.1.1.3). Genes: Kaladp0008s0193.v1.1 (A0A7N0RBT8)
  L-aspartate + ATP = 4-phospho-L-aspartate + ADP [RHEA:23776]
  L-homoserine + NADP(+) = L-aspartate 4-semialdehyde + NADPH + H(+) [RHEA:15761]
Step 2 of 5: aspartate-semialdehyde dehydrogenase (EC 1.2.1.11). Genes: Kaladp0094s0078.v1.1 (A0A7N0V046)
  L-aspartate 4-semialdehyde + phosphate + NADP(+) = 4-phospho-L-aspartate + NADPH + H(+) [RHEA:24284]
Step 3 of 5: homoserine dehydrogenase (EC 1.1.1.3). Genes: Kaladp0011s0844.v1.1 (A0A7N0RIG2)
  L-homoserine + NADP(+) = L-aspartate 4-semialdehyde + NADPH + H(+) [RHEA:15761]
Step 4 of 5: homoserine kinase (EC 2.7.1.39). Genes: Kaladp0016s0204.v1.1 (A0A7N0T083)
  L-homoserine + ATP = O-phospho-L-homoserine + ADP + H(+) [RHEA:13985]
Step 5 of 5: threonine synthase (EC 4.2.3.1). Genes: Kaladp0011s0433.v1.1 (A0A7N0RHI2), Kaladp0040s0071.v1.1 (A0A7N0TMH1)
  O-phospho-L-homoserine + H2O = L-threonine + phosphate [RHEA:10840]
